Ligases: forming phosphoric ester bonds (EC 6.5) in the metabolic network rhea_METAC of Methanosarcina acetivorans (strain ATCC 35395 / DSM 2834 / JCM 12185 / C2A)

- RNA 3'-terminal-phosphate cyclase (ATP): a 3'-end 3'-phospho-ribonucleotide-RNA + ATP <=> a 3'-end 2',3'-cyclophospho-ribonucleotide-RNA + diphosphate + AMP [generic compartment 1]. Genes: rtcA. EC 6.5.1.4
